# Enzyme classification > EC_5 isomerases > EC_5.3 intramolecular oxidoreductase

Organism: Marchantia polymorpha
Source: MapMan bin assignment (PLAZA 5.0)

Genes assigned to this bin (2):
- Mapoly0030s0071
- Mapoly0109s0045

Identifier: 50.5.3
Parent bin: Enzyme classification > EC_5 isomerases
